EMBL GEMs Mycobacterium elephantis Lipa: Cysteine Metabolism
Organism: Mycobacterium elephantis Lipa
9 reactions and 15 genes.
The model file names no subsystems; reactions are grouped by the subsystem or pathway that their identifiers have in BiGG, VMH, KEGG or MetaCyc, so a group may be only a fragment of its pathway.

- Cys-Gly + H2O → L-Cysteine + Glycine in the cytosol. Alanyl aminopeptidase (cys-gly) (EC 3.4.13.18), encoded by WP_046752150.1 or WP_046754011.1.
- ATP + GTP + H2O + Sulfate → Adenosine 5'-phosphosulfate + GDP + Phosphate + Diphosphate in the cytosol. Sulfate adenyltransferase (EC 2.7.7.4), encoded by tuf or (cysN and WP_046753941.1).
- Adenosine 5'-phosphosulfate + ATP → ADP + H+ + 3'-Phosphoadenylyl sulfate in the cytosol. Adenylyl-sulfate kinase (EC 2.7.1.25), encoded by WP_084730373.1 or (cysN and WP_046753941.1).
- 3'-Phosphoadenylyl sulfate + Reduced thioredoxin → 2 H+ + Adenosine 3',5'-bisphosphate + Sulfite + Oxidized thioredoxin in the cytosol. Phosphoadenylyl-sulfate reductase (thioredoxin) (EC 1.8.4.8), encoded by trxA or trxA or WP_046753731.1.
- H2O + Adenosine 3',5'-bisphosphate → AMP + Phosphate in the cytosol. 3',5'-bisphosphate nucleotidase (EC 3.1.3.7), encoded by ABQF28_RS10575 or WP_046753939.1.
- Glutaredoxin (reduced) + 3'-Phosphoadenylyl sulfate → Glutaredoxin (oxidized) + 2 H+ + Adenosine 3',5'-bisphosphate + Sulfite in the cytosol. Phosphoadenylyl-sulfate reductase (glutaredoxin) (EC 1.8.4.8), encoded by ABQF28_RS07375.
- Acetyl-CoA + L-Serine ⇌ O-Acetyl-L-serine + Coenzyme A in the cytosol. Serine O-acetyltransferase (EC 2.3.1.30), encoded by ABQF28_RS05515.
- O-Acetyl-L-serine + Hydrogen sulfide → Acetate + L-Cysteine + H+ in the cytosol. Cysteine synthase (EC 2.5.1.65), encoded by WP_046750237.1 or WP_046753999.1.
- O-Acetyl-L-serine + Thiosulfate → Acetate + S-Sulfo-L-cysteine in the cytosol. O-acetyl-L-serine sulfhydrylase (EC 2.5.1.47), encoded by WP_046752804.1.